Inositol phosphate metabolism in Herbaspirillum huttiense 1147
Subsystem of AGORA2 Herbaspirillum huttiense 1147, a genome-scale metabolic model of Herbaspirillum huttiense 1147, version 2.01. It holds 3 reactions and 1 gene.
Reactions are grouped by the subsystem they have in other AGORA2 strains.

reaction | equation | compartment | EC | gene rule | PMID
MI1PP: Myo-Inositol 1-Phosphatase | H2O + 1D-myo-inositol 1-phosphate(2-) -> myo-inositol + phosphate | cytoplasm | 3.1.3.25 | Herbaspirillum_huttiense_1147__.RAST.CDS.1294 | -
MI3PP: Myo-Inositol 3-Phosphatase | H2O + 1D-myo-inositol 3-phosphate(2-) -> myo-inositol + phosphate | cytoplasm | 3.1.3.25 | Herbaspirillum_huttiense_1147__.RAST.CDS.1294 | -
MI4PP: Myo-Inositol 4-Phosphatase | H2O + 1D-myo-inositol 4-phosphate(2-) -> myo-inositol + phosphate | cytoplasm | 3.1.3.25 | Herbaspirillum_huttiense_1147__.RAST.CDS.1294 | -